MapMan bin: Cell wall organisation > hemicellulose > xylan > biosynthesis > xylosyltransferase activities > xylosyltransferase (IRX9)
Species: Malus domestica
Database: MapMan bin assignment (PLAZA 5.0)
Identifier: 21.2.2.1.3.1
Parent bin: Cell wall organisation > hemicellulose > xylan > biosynthesis > xylosyltransferase activities

Genes assigned to this bin (5):
- MD04G1103300
- MD08G1115800
- MD08G1209500
- MD12G1123400
- MD15G1393400
